Pathway: Viral life cycle - HIV-1 - Armigeres subalbatus
KEGG pathway asua03250
Organism: Armigeres subalbatus (Eukaryotes > Animals > Insects > Diptera)
Projected from a reference pathway through KEGG orthologs, so not all of it need apply to this organism.
Class: Genetic Information Processing > Information processing in viruses

[Interactions and regulation (reference wiring, genes placed by orthology)]
* Hrs binds TSG101.
* Tnpo-SR binds Cpsf6.
* Cpsf6 binds Tnpo-SR.
* Ran binds emb.
* Cdk9 phosphorylates Nelf-A group (Nelf-A, NELF-B, TH1, Nelf-E, 134224942 [COBRA1]) and spt4/Spt5.

[Genes]
* BicD (134212112): protein bicaudal D [K18739]
* fal (134214374): deoxynucleoside triphosphate triphosphohydrolase SAMHD1 homolog [K22544; EC 3.1.5.-]
* 134204242: putative peptidyl-prolyl cis-trans isomerase dodo [K09578; EC 5.2.1.8]
* Snr1 (134224542): SWI/SNF-related matrix-associated actin-dependent regulator of chromatin subfamily B member 1 [K11648]
* Cpsf6 (134211116): cleavage and polyadenylation specificity factor subunit 6 isoform X1 [K14398]
* Tnpo-SR (134225968): transportin-3 isoform X1 [K15436]
* Nup358 (134219186): E3 SUMO-protein ligase RanBP2 isoform X1 [K12172; EC 2.3.2.-]
* Nup153 (134205733): nuclear pore complex protein Nup153 isoform X1 [K14296]
* nej (134207864): histone lysine acetyltransferase CREBBP isoform X1 [K04498; EC 2.3.1.48]
* Gcn5 (134226675): histone acetyltransferase KAT2A isoform X1 [K06062; EC 2.3.1.48]
* Cdk9 (134217019): cyclin-dependent kinase 9 [K02211; EC 2.7.11.22, 2.7.11.23]
* CycT (134210664): cyclin-T [K15188]
* Su(Tpl) (134225605): RNA polymerase II elongation factor Ell [K15183]
* ear (134225231): protein AF-9 [K15187]
* Nelf-A (134204911): negative elongation factor A [K15179]
* NELF-B (134215243): negative elongation factor B [K15180]
* 134224942: LOW QUALITY PROTEIN: negative elongation factor B-like [K15180]
* TH1 (134205728): negative elongation factor D [K15181]
* Nelf-E (134211576): negative elongation factor E [K15182]
* spt4 (134208725): transcription elongation factor SPT4 [K15171]
* Spt5 (134211991): transcription elongation factor SPT5 [K15172]
* emb (134212124): exportin-1 isoform X1 [K14290]
* Ran (134218016): GTP-binding nuclear protein Ran [K07936]
* Fur1 (134223602): furin-like protease 1 [K01349; EC 3.4.21.75]
* Hrs (134212204): hepatocyte growth factor-regulated tyrosine kinase substrate isoform X1 [K12182]
* TSG101 (134214562): tumor susceptibility gene 101 protein [K12183]
* Vps20 (134215583): charged multivesicular body protein 6 [K12195]
* shrb (134214709): charged multivesicular body protein 4b [K12194]
* ALiX (134211719): programmed cell death 6-interacting protein isoform X1 [K12200]
* 134205840: vacuolar protein sorting-associated protein 4 [K12196]
* 134211570: vacuolar protein sorting-associated protein 4-like isoform X1 [K12196]
